Organism: Aegilops tauschii
Source: MapMan bin assignment (PLAZA 5.0)

Genes assigned to this bin (1):
- AET7Gv20415200

MapMan bin: Protein modification > glycosylation > N-linked glycosylation > oligosaccharyl transferase (OST) complex > component OST3/6
Identifier: 18.1.1.5.3
Parent bin: Protein modification > glycosylation > N-linked glycosylation > oligosaccharyl transferase (OST) complex
